# Steroid biosynthesis - Cebus imitator (Panamanian white-faced capuchin)
KEGG pathway cimi00100
Organism: Cebus imitator (Panamanian white-faced capuchin) (Eukaryotes > Animals > Mammals > Primates)
The steps and any description are KEGG's general ones. This genome's genes are matched to them by orthology.
Class: Metabolism > Lipid metabolism

## Cholesterol biosynthesis, FPP => cholesterol (module M00101, complete in this genome)
Step 1: trans,trans-Farnesyl diphosphate => Presqualene diphosphate. 2 trans,trans-Farnesyl diphosphate <=> Diphosphate + Presqualene diphosphate (R00702, EC 2.5.1.21). Catalysed by farnesyl-diphosphate farnesyltransferase: FDFT1 (108312519).
Step 2: Presqualene diphosphate => Squalene. Presqualene diphosphate + NADPH + H+ <=> Diphosphate + Squalene + NADP+ (R02872, EC 2.5.1.21). Catalysed by farnesyl-diphosphate farnesyltransferase: FDFT1.
Step 3: Squalene => (S)-2,3-Epoxysqualene. Squalene + Oxygen + [Reduced NADPH---hemoprotein reductase] <=> (S)-2,3-Epoxysqualene + [Oxidized NADPH---hemoprotein reductase] + H2O (R02874, EC 1.14.14.17). Catalysed by squalene monooxygenase: SQLE (108305992).
Step 4: (S)-2,3-Epoxysqualene <=> Lanosterol (R03199, EC 5.4.99.7). Catalysed by lanosterol synthase: LSS (108311181).
Step 5: Lanosterol => 4,4-Dimethyl-5alpha-cholesta-8,14,24-trien-3beta-ol. Lanosterol + 3 [Reduced NADPH---hemoprotein reductase] + 3 Oxygen <=> 4,4-Dimethyl-5alpha-cholesta-8,14,24-trien-3beta-ol + Formate + 3 [Oxidized NADPH---hemoprotein reductase] + 4 H2O (R05640, EC 1.14.14.154). Catalysed by sterol 14alpha-demethylase: CYP51A1 (108309917).
Step 6: 4,4-Dimethyl-5alpha-cholesta-8,14,24-trien-3beta-ol => 14-Demethyllanosterol. 14-Demethyllanosterol + NADP+ <=> 4,4-Dimethyl-5alpha-cholesta-8,14,24-trien-3beta-ol + NADPH + H+ (R05639, EC 1.3.1.70). Catalysed by Delta14-sterol reductase: TM7SF2 (108310253); Delta14-sterol reductase (lamin-B receptor): LBR (108302721).
Step 7: 14-Demethyllanosterol => 4alpha-Methylzymosterol-4-carboxylate. 14-Demethyllanosterol + 6 Ferrocytochrome b5 + 3 Oxygen + 6 H+ <=> 4alpha-Methylzymosterol-4-carboxylate + 6 Ferricytochrome b5 + 4 H2O (R07509, EC 1.14.18.9). Catalysed by methylsterol monooxygenase: MSMO1 (108302370).
Step 8: 4alpha-Methylzymosterol-4-carboxylate => 3-Keto-4-methylzymosterol. 4alpha-Methylzymosterol-4-carboxylate + NADP+ <=> 3-Keto-4-methylzymosterol + NADPH + H+ + CO2 (R07494, EC 1.1.1.170). Catalysed by sterol-4alpha-carboxylate 3-dehydrogenase (decarboxylating): NSDHL (108284228).
Step 9: 3-Keto-4-methylzymosterol => 4alpha-Methylzymosterol. 3-Keto-4-methylzymosterol + NADPH + H+ <=> 4alpha-Methylzymosterol + NADP+ (R07495, EC 1.1.1.270). Catalysed by 17beta-estradiol 17-dehydrogenase / 3beta-hydroxysteroid 3-dehydrogenase: HSD17B7 (108293633).
Step 10: 4alpha-Methylzymosterol => 4alpha-Carboxy-5alpha-cholesta-8,24-dien-3beta-ol. 4alpha-Methylzymosterol + 6 Ferrocytochrome b5 + 3 Oxygen + 6 H+ <=> 4alpha-Carboxy-5alpha-cholesta-8,24-dien-3beta-ol + 6 Ferricytochrome b5 + 4 H2O (R12403, EC 1.14.18.9). Catalysed by methylsterol monooxygenase: MSMO1.
Step 11: 4alpha-Carboxy-5alpha-cholesta-8,24-dien-3beta-ol => Zymosterone. 4alpha-Carboxy-5alpha-cholesta-8,24-dien-3beta-ol + NADP+ <=> Zymosterone + NADPH + H+ + CO2 (R12404, EC 1.1.1.170). Catalysed by sterol-4alpha-carboxylate 3-dehydrogenase (decarboxylating): NSDHL.
Step 12: Zymosterone => Zymosterol. Zymosterone + NADPH + H+ <=> Zymosterol + NADP+ (R12405, EC 1.1.1.270). Catalysed by 17beta-estradiol 17-dehydrogenase / 3beta-hydroxysteroid 3-dehydrogenase: HSD17B7.
Step 13: Zymosterol <=> 5alpha-Cholest-8-en-3beta-ol. Zymosterol + NADPH + H+ <=> 5alpha-Cholest-8-en-3beta-ol + NADP+ (R07498, EC 1.3.1.72). Catalysed by Delta24-sterol reductase: DHCR24 (108314866).
Step 14: 5alpha-Cholest-8-en-3beta-ol => Lathosterol. Lathosterol <=> 5alpha-Cholest-8-en-3beta-ol (R03353, EC 5.3.3.5). Catalysed by cholestenol Delta-isomerase: EBP (108300889).
Step 15: Lathosterol => 7-Dehydrocholesterol. Lathosterol + 2 Ferrocytochrome b5 + Oxygen + 2 H+ <=> 7-Dehydrocholesterol + 2 Ferricytochrome b5 + 2 H2O (R07215, EC 1.14.19.20). Catalysed by Delta7-sterol 5-desaturase: SC5D (108300668).
Step 16: 7-Dehydrocholesterol => Cholesterol. Cholesterol + NAD+ <=> 7-Dehydrocholesterol + NADH + H+ (R01451, EC 1.3.1.21). Catalysed by 7-dehydrocholesterol reductase: DHCR7 (108294121). Alternatively: Cholesterol + NADP+ <=> 7-Dehydrocholesterol + NADPH + H+ (R01456, EC 1.3.1.21). Catalysed by 7-dehydrocholesterol reductase: DHCR7.

## Cholecalciferol biosynthesis (module M00103, complete in this genome)
Step 1: 7-Dehydrocholesterol => Vitamin D3. 7-Dehydrocholesterol + hn <=> Vitamin D3 (R03311). Non-enzymatic.
Step 2: Vitamin D3 => Calcidiol. Calcidiol + [Oxidized NADPH---hemoprotein reductase] + H2O <=> Vitamin D3 + [Reduced NADPH---hemoprotein reductase] + Oxygen (R03611, EC 1.14.14.24). Catalysed by vitamin D 25-hydroxylase: CYP2R1 (108302167).
Step 3: Calcidiol => Calcitriol. Calcidiol + 2 Reduced adrenal ferredoxin + 2 H+ + Oxygen <=> Calcitriol + Oxidized adrenal ferredoxin + H2O (R03610, EC 1.14.15.18). Catalysed by calcidiol 1-monooxygenase (25-hydroxyvitamin D3 1alpha-hydroxylase): CYP27B1 (108309743).

## Further reactions
* Obtusifoliol => 4alpha-Methyl-5alpha-ergosta-8,14,24(28)-trien-3beta-ol. Obtusifoliol + 3 [Reduced NADPH---hemoprotein reductase] + 3 Oxygen <=> 4alpha-Methyl-5alpha-ergosta-8,14,24(28)-trien-3beta-ol + Formate + 3 [Oxidized NADPH---hemoprotein reductase] + 4 H2O (R05731, EC 1.14.14.154). Catalysed by sterol 14alpha-demethylase: CYP51A1.
* 4alpha-Methyl-5alpha-ergosta-8,14,24(28)-trien-3beta-ol => 4alpha-Methylfecosterol. 4alpha-Methyl-5alpha-ergosta-8,14,24(28)-trien-3beta-ol + NADPH + H+ <=> 4alpha-Methylfecosterol + NADP+ (R07483, EC 1.3.1.70). Catalysed by Delta14-sterol reductase: TM7SF2.
* 4alpha-Methylfecosterol <=> 24-Methylenelophenol (R07484, EC 5.3.3.5). Catalysed by cholestenol Delta-isomerase: EBP.
* Delta7-Avenasterol => 5-Dehydroavenasterol. Delta7-Avenasterol + 2 Ferrocytochrome b5 + Oxygen + 2 H+ <=> 5-Dehydroavenasterol + 2 Ferricytochrome b5 + 2 H2O (R07486, EC 1.14.19.20). Catalysed by Delta7-sterol 5-desaturase: SC5D.
* 5-Dehydroavenasterol <=> Isofucosterol (R07487, EC 1.3.1.21). Catalysed by 7-dehydrocholesterol reductase: DHCR7.
* Isofucosterol => beta-Sitosterol. Isofucosterol + NADPH + H+ <=> beta-Sitosterol + NADP+ (R07488, EC 1.3.1.-). Catalysed by Delta24-sterol reductase: DHCR24.
* Episterol => 5-Dehydroepisterol. Episterol + 2 Ferrocytochrome b5 + Oxygen + 2 H+ <=> 5-Dehydroepisterol + 2 Ferricytochrome b5 + 2 H2O (R07491, EC 1.14.19.20). Catalysed by Delta7-sterol 5-desaturase: SC5D.
* 5-Dehydroepisterol <=> 24-Methylenecholesterol (R07492, EC 1.3.1.21). Catalysed by 7-dehydrocholesterol reductase: DHCR7.
* 24-Methylenecholesterol => Campesterol. 24-Methylenecholesterol + NADPH + H+ <=> Campesterol + NADP+ (R07493, EC 1.3.1.-). Catalysed by Delta24-sterol reductase: DHCR24.
* Episterol => 5,7,24(28)-Ergostatrienol. Episterol + 2 Ferrocytochrome b5 + Oxygen + 2 H+ <=> 5,7,24(28)-Ergostatrienol + 2 Ferricytochrome b5 + 2 H2O (R07505). Catalysed by Delta7-sterol 5-desaturase: SC5D.
* 24-Methylenecholesterol => 24-epi-Campesterol. 24-Methylenecholesterol + NADPH + H+ <=> 24-epi-Campesterol + NADP+ (R11096, EC 1.3.1.-). Catalysed by Delta24-sterol reductase: DHCR24.
* Lanosterol <=> 24,25-Dihydrolanosterol. Lanosterol + NADPH + H+ <=> 24,25-Dihydrolanosterol + NADP+ (R03689, EC 1.3.1.72). Catalysed by Delta24-sterol reductase: DHCR24.
* Lanosterol => 4,4-Dimethyl-5alpha-cholesta-8,14,24-trien-3beta-ol. Lanosterol + 6 Reduced ferredoxin + 6 H+ + 3 Oxygen <=> 4,4-Dimethyl-5alpha-cholesta-8,14,24-trien-3beta-ol + Formate + 6 Oxidized ferredoxin + 4 H2O (R12323, EC 1.14.15.36). Catalysed by sterol 14alpha-demethylase: CYP51A1.
* 14-Demethyllanosterol <=> 4,4-Dimethyl-5alpha-cholesta-8-en-3beta-ol. 14-Demethyllanosterol + NADPH + H+ <=> 4,4-Dimethyl-5alpha-cholesta-8-en-3beta-ol + NADP+ (R07499, EC 1.3.1.72). Catalysed by Delta24-sterol reductase: DHCR24.
* Zymosterol <=> 5alpha-Cholesta-7,24-dien-3beta-ol (R04804, EC 5.3.3.5). Catalysed by cholestenol Delta-isomerase: EBP.
* 7-Dehydrodesmosterol <=> 7-Dehydrocholesterol. 7-Dehydrodesmosterol + NADPH + H+ <=> 7-Dehydrocholesterol + NADP+ (R07507, EC 1.3.1.72). Catalysed by Delta24-sterol reductase: DHCR24.
* Lathosterol <=> 5alpha-Cholesta-7,24-dien-3beta-ol. Lathosterol + NADP+ <=> 5alpha-Cholesta-7,24-dien-3beta-ol + NADPH + H+ (R05703, EC 1.3.1.72). Catalysed by Delta24-sterol reductase: DHCR24.
* Cholesterol <=> Desmosterol. Cholesterol + NADP+ <=> Desmosterol + H+ + NADPH (R01457, EC 1.3.1.72). Catalysed by Delta24-sterol reductase: DHCR24.
* Cholesterol <=> Cholesterol ester. Acyl-CoA + Cholesterol <=> CoA + Cholesterol ester (R01461, EC 2.3.1.26). Catalysed by sterol O-acyltransferase: SOAT2 (108284861), SOAT1 (108301278).
* Cholesterol ester => Cholesterol. Cholesterol ester + H2O <=> Cholesterol + Fatty acid (R01462, EC 3.1.1.13). Catalysed by lysosomal acid lipase/cholesteryl ester hydrolase: LIPA (108290340); bile salt-stimulated lipase: CEL (108295411), 108295412.
* Calcidiol => Secalciferol. Calcidiol + 2 Reduced adrenal ferredoxin + 2 H+ + Oxygen <=> Secalciferol + 2 Oxidized adrenal ferredoxin + H2O (R09516, EC 1.14.15.16). Catalysed by vitamin D3 24-hydroxylase: CYP24A1 (108281352).
* Calcitriol => Calcitetrol. Calcitriol + 2 Reduced adrenal ferredoxin + 2 H+ + Oxygen <=> Calcitetrol + 2 Oxidized adrenal ferredoxin + H2O (R09515, EC 1.14.15.16). Catalysed by vitamin D3 24-hydroxylase: CYP24A1.

## Modules complete in this genome
* Cholecalciferol biosynthesis (M00103)
* Cholesterol biosynthesis, FPP => cholesterol (M00101)
